Pathway: Steroid degradation - Allomicrovenator marinus
KEGG pathway bbae00984
Organism: Allomicrovenator marinus (Prokaryotes > Bacteria > Deltaproteobacteria > Allomicrovenator)
Projected from a reference pathway through KEGG orthologs, so not all of it need apply to this organism.
Class: Metabolism > Xenobiotics biodegradation and metabolism

[Reactions]
  3-[(3aS,4S,5R,7aS)-5-Hydroxy-7a-methyl-1-oxooctahydro-1H-inden-4-yl]-3-oxopropanoyl-CoA => Acetyl-CoA + (3aS,4S,5R,7aS)-5-Hydroxy-7a-methyl-1-oxooctahydro-1H-indene-4-carboxyl-CoA. 3-[(3aS,4S,5R,7aS)-5-Hydroxy-7a-methyl-1-oxooctahydro-1H-inden-4-yl]-3-oxopropanoyl-CoA + CoA <=> (3aS,4S,5R,7aS)-5-Hydroxy-7a-methyl-1-oxooctahydro-1H-indene-4-carboxyl-CoA + Acetyl-CoA (R13479, EC 2.3.1.16). Catalysed by acetyl-CoA acyltransferase: FRD01_06855, FRD01_08630, FRD01_23250.
  9-Carboxy-6-methyl-3,7-dioxononanoyl-CoA => Acetyl-CoA + 7-Carboxy-4-methyl-5-oxoheptanoyl-CoA. 9-Carboxy-6-methyl-3,7-dioxononanoyl-CoA + CoA <=> 7-Carboxy-4-methyl-5-oxoheptanoyl-CoA + Acetyl-CoA (R13483, EC 2.3.1.16). Catalysed by acetyl-CoA acyltransferase: FRD01_06855, FRD01_08630, FRD01_23250.
  3,24-Dioxocholest-4-en-26-oyl-CoA => Propanoyl-CoA + 3-Oxochol-4-en-24-oyl-CoA. 3,24-Dioxocholest-4-en-26-oyl-CoA + CoA <=> 3-Oxochol-4-en-24-oyl-CoA + Propanoyl-CoA (R13467, EC 2.3.1.16). Catalysed by acetyl-CoA acyltransferase: FRD01_06855, FRD01_08630, FRD01_23250.
  3,22-Dioxochol-4-en-24-oyl-CoA => Acetyl-CoA + 3-Oxopregnene-20-carboxyl-CoA. 3,22-Dioxochol-4-en-24-oyl-CoA + CoA <=> 3-Oxopregnene-20-carboxyl-CoA + Acetyl-CoA (R13471, EC 2.3.1.16). Catalysed by acetyl-CoA acyltransferase: FRD01_06855, FRD01_08630, FRD01_23250.
